Organism: Gluconacetobacter aggeris. Proteins placed by automatic annotation (unreviewed entries).

Other members. Genes: efp (HLH36_13350, A0A7W4IUN8)

Pathway: polypeptide chain elongation (protein biosynthesis) in Gluconacetobacter aggeris.
